Pathway: Histidine metabolism - Umezawaea sp. Da 62-37
KEGG pathway ume00340
Organism: Umezawaea sp. Da 62-37 (Prokaryotes > Bacteria > Actinomycetota > Umezawaea)
The steps and any description are KEGG's general ones. This genome's genes are matched to them by orthology.
Class: Metabolism > Amino acid metabolism

## Histidine biosynthesis, PRPP => histidine (module M00026, complete in this genome)
1) 5-Phospho-alpha-D-ribose 1-diphosphate <=> 1-(5-Phospho-D-ribosyl)-ATP. 1-(5-Phospho-D-ribosyl)-ATP + Diphosphate <=> ATP + 5-Phospho-alpha-D-ribose 1-diphosphate (R01071, EC 2.4.2.17). Catalysed by ATP phosphoribosyltransferase: hisG (RM788_09980), hisG (RM788_10370).
2) 1-(5-Phospho-D-ribosyl)-ATP => Phosphoribosyl-AMP. 1-(5-Phospho-D-ribosyl)-ATP + H2O <=> Phosphoribosyl-AMP + Diphosphate (R04035, EC 3.6.1.31). Catalysed by phosphoribosyl-ATP pyrophosphohydrolase: RM788_10375.
3) Phosphoribosyl-AMP => 5-(5-Phospho-D-ribosylaminoformimino)-1-(5-phosphoribosyl)-imidazole-4-carboxamide. Phosphoribosyl-AMP + H2O <=> 5-(5-Phospho-D-ribosylaminoformimino)-1-(5-phosphoribosyl)-imidazole-4-carboxamide (R04037, EC 3.5.4.19). Catalysed by phosphoribosyl-AMP cyclohydrolase: hisI (RM788_15545).
4) 5-(5-Phospho-D-ribosylaminoformimino)-1-(5-phosphoribosyl)-imidazole-4-carboxamide <=> N-(5'-Phospho-D-1'-ribulosylformimino)-5-amino-1-(5''-phospho-D-ribosyl)-4-imidazolecarboxamide (R04640, EC 5.3.1.16). Catalysed by phosphoribosyl isomerase A: priA (RM788_15600).
5) N-(5'-Phospho-D-1'-ribulosylformimino)-5-amino-1-(5''-phospho-D-ribosyl)-4-imidazolecarboxamide => D-erythro-1-(Imidazol-4-yl)glycerol 3-phosphate. N-(5'-Phospho-D-1'-ribulosylformimino)-5-amino-1-(5''-phospho-D-ribosyl)-4-imidazolecarboxamide + L-Glutamine <=> D-erythro-1-(Imidazol-4-yl)glycerol 3-phosphate + 1-(5'-Phosphoribosyl)-5-amino-4-imidazolecarboxamide + L-Glutamate (R04558, EC 4.3.2.10). Catalysed by imidazole glycerol-phosphate synthase subunit HisF: hisF (RM788_15555); imidazole glycerol-phosphate synthase subunit HisH: hisH (RM788_15605).
6) D-erythro-1-(Imidazol-4-yl)glycerol 3-phosphate => 3-(Imidazol-4-yl)-2-oxopropyl phosphate. D-erythro-1-(Imidazol-4-yl)glycerol 3-phosphate <=> 3-(Imidazol-4-yl)-2-oxopropyl phosphate + H2O (R03457, EC 4.2.1.19). Catalysed by imidazoleglycerol-phosphate dehydratase: hisB (RM788_15640).
7) 3-(Imidazol-4-yl)-2-oxopropyl phosphate <=> L-Histidinol phosphate. L-Histidinol phosphate + 2-Oxoglutarate <=> 3-(Imidazol-4-yl)-2-oxopropyl phosphate + L-Glutamate (R03243, EC 2.6.1.9). Catalysed by histidinol-phosphate aminotransferase: RM788_02100, RM788_02135, RM788_15645, hisC (RM788_26125), cobC (RM788_30500).
8) L-Histidinol phosphate => L-Histidinol. L-Histidinol phosphate + H2O <=> L-Histidinol + Orthophosphate (R03013, EC 3.1.3.15). Catalysed by histidinol-phosphatase (PHP family): RM788_01865; histidinol-phosphatase: hisN (RM788_20895).
9) L-Histidinol => L-Histidinal. L-Histidinol + NAD+ <=> L-Histidinal + NADH + H+ (R03012, EC 1.1.1.23). Catalysed by histidinol dehydrogenase: hisD (RM788_15650).
10) L-Histidinal => L-Histidine. L-Histidinal + H2O + NAD+ <=> L-Histidine + NADH + H+ (R01163, EC 1.1.1.23). Catalysed by histidinol dehydrogenase: hisD.

## Ergothioneine biosynthesis, bacteria, histidine => ergothioneine (module M01062, partly present)
1) L-Glutamate + L-Cysteine => gamma-L-Glutamyl-L-cysteine. ATP + L-Glutamate + L-Cysteine <=> ADP + Orthophosphate + gamma-L-Glutamyl-L-cysteine (R00894, EC 6.3.2.2). Catalysed by glutamate---cysteine ligase: RM788_10840.
2) New starting compound: L-Histidine => Hercynine. L-Histidine + 3 S-Adenosyl-L-methionine + H+ <=> Hercynine + 3 S-Adenosyl-L-homocysteine (R01169, EC 2.1.1.44). Catalysed by L-histidine Nalpha-methyltransferase: egtD (RM788_10825), RM788_29225.
3) gamma-L-Glutamyl-L-cysteine + Hercynine => gamma-L-Glutamyl-S-(hercyn-2-yl)-L-cysteine S-oxide. Hercynine + gamma-L-Glutamyl-L-cysteine + Oxygen <=> gamma-L-Glutamyl-S-(hercyn-2-yl)-L-cysteine S-oxide + H2O (R11013, EC 1.14.99.50). Catalysed by gamma-glutamyl hercynylcysteine S-oxide synthase: egtB (RM788_10835).
4) gamma-L-Glutamyl-S-(hercyn-2-yl)-L-cysteine S-oxide => S-(Hercyn-2-yl)-L-cysteine S-oxide. gamma-L-Glutamyl-S-(hercyn-2-yl)-L-cysteine S-oxide + H2O <=> S-(Hercyn-2-yl)-L-cysteine S-oxide + L-Glutamate (R11021, EC 3.5.1.118). Catalysed by gamma-glutamyl hercynylcysteine S-oxide hydrolase: egtC (RM788_10830).
5) S-(Hercyn-2-yl)-L-cysteine S-oxide => Ergothioneine. Reaction R11023. No gene is listed for this step.

## Histidine degradation, histidine => N-formiminoglutamate => glutamate (module M00045, partly present)
1) L-Histidine => Urocanate. L-Histidine <=> Urocanate + Ammonia (R01168, EC 4.3.1.3). Catalysed by histidine ammonia-lyase: RM788_15200, hutH (RM788_20310).
2) Urocanate => 4-Imidazolone-5-propanoate. 4-Imidazolone-5-propanoate <=> Urocanate + H2O (R02914, EC 4.2.1.49). Catalysed by urocanate hydratase: hutU (RM788_20305).
3) 4-Imidazolone-5-propanoate => N-Formimino-L-glutamate. 4-Imidazolone-5-propanoate + H2O <=> N-Formimino-L-glutamate (R02288, EC 3.5.2.7). Catalysed by imidazolonepropionase: hutI (RM788_20270).
4) N-Formimino-L-glutamate => N-Formyl-L-glutamate. Reaction R02286. No gene is listed for this step.
5) N-Formyl-L-glutamate => L-Glutamate. Reaction R00525. No gene is listed for this step.

## Further reactions
* Imidazole-4-acetaldehyde => Imidazole-4-acetate. Imidazole-4-acetaldehyde + NAD+ + H2O <=> Imidazole-4-acetate + NADH + H+ (R04065, EC 1.2.1.3). Catalysed by aldehyde dehydrogenase (NAD+): RM788_21165.
* Methylimidazole acetaldehyde => Methylimidazoleacetic acid. Methylimidazole acetaldehyde + NAD+ + H2O <=> Methylimidazoleacetic acid + NADH + H+ (R04996, EC 1.2.1.5). Catalysed by aldehyde dehydrogenase (NAD(P)+): RM788_45195.

## Modules complete in this genome
* Histidine biosynthesis, PRPP => histidine (M00026)
